Organism: Helianthus annuus
Source: MapMan bin assignment (PLAZA 5.0)

Genes assigned to this bin (4):
HanXRQChr05g0138441, HanXRQChr16g0519291, HanXRQChr13g0421951, HanXRQChr03g0091431

MapMan bin: Lipid metabolism > fatty acid biosynthesis > citrate shuttle > cytosolic NAD-dependent malate dehydrogenase
Identifier: 5.1.1.3
Parent bin: Lipid metabolism > fatty acid biosynthesis > citrate shuttle
